L-serine biosynthesis in Candidatus Moranella endobia PCIT

Class: Amino-acid biosynthesis. Proteins placed by automatic annotation (unreviewed entries).

Sub-pathway: L-serine from 3-phospho-D-glycerate
Step 2 of 3: phosphoserine transaminase (EC 2.6.1.52). Genes: serC (MEPCIT_177, F7XXK3)
  O-phospho-L-serine + 2-oxoglutarate = 3-phosphooxypyruvate + L-glutamate [RHEA:14329]
  4-(phosphooxy)-L-threonine + 2-oxoglutarate = (R)-3-hydroxy-2-oxo-4-phosphooxybutanoate + L-glutamate [RHEA:16573]
